Motor proteins - Cucumis sativus (cucumber)
KEGG pathway csv04814
Organism: Cucumis sativus (cucumber) (Eukaryotes > Plants > Eudicots > Cucumber family)
The steps and any description are KEGG's general ones. This genome's genes are matched to them by orthology.
Class: Cellular Processes > Cell motility

[Genes]
- 101206346: dynein light chain 1, cytoplasmic [K10418]
- 101208065: uncharacterized protein LOC101208065 [K10418]
- 101210379: dynein light chain 2, cytoplasmic [K10418]
- 101219841: dynein light chain 1, cytoplasmic [K10418]
- 101220788: dynein light chain 1, cytoplasmic [K10418]
- 101222272: dynein light chain 1, cytoplasmic [K10418]
- 105436203: dynein light chain LC6, flagellar outer arm [K10418]
- 101209871: F-actin-capping protein subunit alpha [K10364]
- 101217898: probable F-actin-capping protein subunit beta [K10365]
- 101204049: tubulin alpha-6 chain [K07374]
- 101213258: tubulin alpha-4 chain isoform X1 [K07374]
- 101217909: tubulin alpha chain [K07374]
- 101218331: tubulin alpha-3 chain [K07374]
- 101221020: tubulin alpha chain isoform X1 [K07374]
- 101204817: tubulin beta chain [K07375]
- 101209837: tubulin beta chain [K07375]
- 101210703: tubulin beta chain [K07375]
- 101218443: tubulin beta chain [K07375]
- 101219333: tubulin beta chain [K07375]
- 101220108: tubulin beta chain [K07375]
- 101221614: tubulin beta-6 chain [K07375]
- 101214928: tubulin gamma-2 chain [K10389]
- 101209471: kinesin-like protein KIN-UA isoform X1 [K10396; EC 5.6.1.3]
- 101212194: kinesin-like protein KIN-UB [K10396; EC 5.6.1.3]
- 101203106: kinesin-like protein KIN-5C [K10398]
- 101206252: kinesin-like protein KIN-5D [K10398]
- 101206310: kinesin-like protein KIN-10A [K10398]
- 101208320: kinesin-like protein KIN-5B [K10398]
- 101206057: kinesin-like protein KIN-7K, chloroplastic [K11498]
- 101206475: kinesin-like protein KIN-7D, mitochondrial isoform X1 [K11498]
- 101208154: kinesin-like protein NACK2 [K11498]
- 101212317: kinesin-like protein KIN-7N [K11498]
- 101212680: kinesin-like protein KIN-7F [K11498]
- 101212819: kinesin-like protein KIN-7D, mitochondrial isoform X1 [K11498]
- 101213783: kinesin-like protein KIN-7E [K11498]
- 101215425: kinesin-like protein NACK1 [K11498]
- 101218642: kinesin-like protein KIN-7C, mitochondrial isoform X1 [K11498]
- 101218717: kinesin-like protein KIN-7F [K11498]
- 101219625: kinesin-like protein KIN-7O isoform X1 [K11498]
- 101205270: kinesin-like protein KIN-8B isoform X1 [K26157]
- 101222937: kinesin-like protein KIN-8A [K26157]
- 101206599: kinesin-like protein KIN-10B isoform X1 [K10403]
- 101218738: kinesin-like protein KIN-10C isoform X1 [K10403]
- 101203593: kinesin-like protein KIN-12F [K10400]
- 101204935: kinesin-like protein KIN-12C isoform X1 [K10400]
- 101207258: kinesin-like protein KIN-12D [K10400]
- 101212777: kinesin-like protein KIN-12E [K10400]
- 101216258: kinesin-like protein KIN-12B [K10400]
- 101210218: kinesin-like protein KIN-13B [K10393]
- 101210544: kinesin-like protein KIN-13A [K10393]
- 101221926: kinesin-like protein KIN-13B [K10393]
- 101214246: actin [K10355]
- 101214247: actin-82 isoform X1 [K10355]
- 101214459: actin [K10355]
- 101215469: actin-7 [K10355]
- 101220611: actin-97 [K10355]
- 101220617: actin-7 [K10355]
- 101221679: actin [K10355]
- 101204300: myosin-17 [K28914]
- 101206606: myosin-11 isoform X1 [K28914]
- 101207221: myosin-12 isoform X2 [K28914]
- 101208630: myosin-6 [K28914]
- 101210527: myosin-15 isoform X1 [K28914]
- 101210624: myosin-2 [K28915]
- 101220626: myosin-11 isoform X2 [K28914]
- 101221506: myosin-8 [K28914]
